putrescine biosynthesis III

Organism: Pseudomonas fluorescens SBW25
Source: PFLU216595Cyc 22.5 (computationally predicted pathway/genome database)

Steps:
1. H+ + L-ornithine => CO2 + putrescine (EC 4.1.1.17; ORNDECARBOX-RXN)
   enzyme: ornithine decarboxylase, encoded by PFLU_RS04045

Genes (1): PFLU_RS04045

Identifier: PWY-46
Synonyms: ODC pathway
Pathway class: Putrescine Biosynthesis
Evidence: computational
